EMBL GEMs Lihuaxuella thermophila DSM 46701, a genome-scale metabolic model of Lihuaxuella thermophila DSM 46701: subsystems with one or two reactions
The model file names no subsystems; reactions are grouped by the subsystem or pathway that their identifiers have in BiGG, VMH, KEGG or MetaCyc, so a group may be only a fragment of its pathway.

- CoA + 3-Oxoadipyl-CoA → Acetyl-CoA + Succinyl-CoA in the cytosol. 3-oxoadipyl-CoA thiolase (EC 2.3.1.174), encoded by WP_089970706.1 or WP_089972256.1.
Subsystem: Benzoate degradation

- Acyl carrier protein + H2O → Apoprotein + H+ + Pantetheine 4'-phosphate in the cytosol. [acyl-carrier-protein] phosphodiesterase (EC 3.1.4.14), encoded by WP_089972053.1.
Subsystem: Vitamins & Cofactor Biosynthesis

- ATP + CoA + Propionate (n-C3:0) → AMP + Propanoyl-CoA + Diphosphate in the cytosol. Acetyl-CoA synthase (propionate) (EC 6.2.1.17), encoded by WP_089964454.1 or WP_089965497.1.
- ATP + Bicarbonate + Propanoyl-CoA → ADP + H+ + (S)-Methylmalonyl-CoA + Phosphate in the cytosol. Propionyl-CoA carboxylase (EC 6.4.1.3), encoded by WP_089966915.1 or WP_089968230.1 or (WP_089966909.1 and WP_089968230.1).
Subsystem: Propanoate metabolism

- DAMP + DATP ⇌ 2 DADP in the cytosol. Adenylate kinase (d form), encoded by WP_089971536.1.
- ATP + H+ + Sulfate → Adenosine 5'-phosphosulfate + Diphosphate in the cytosol. Sulfate adenylyltransferase (EC 2.7.7.4), encoded by WP_089964406.1.
Subsystem: Nucleotides

- 5-amino-1-(5-phospho-D-ribosyl)imidazole + H2O → 4-Amino-5-hydroxymethyl-2-methylpyrimidine + Glycolaldehyde + 0.5 O2 + Phosphate in the cytosol. 4 amino 5 hydroxymethyl 2 methylpyrimidine synthetase, encoded by WP_089965552.1.
- Dethiobiotin + 2 Sulfur → Biotin + H+ + Hydrogen sulfide in the cytosol. Biotin synthase (EC 2.8.1.6), encoded by WP_089965800.1.
Subsystem: Coenzymes and prosthetic groups

- 5-amino-1-(5-phospho-D-ribosyl)imidazole + ATP + CO2 + H2O → 5-amino-1-(5-phospho-D-ribosyl)imidazole-4-carboxylate + ADP + 2 H+ + Phosphate in the cytosol. Phosphoribosylaminoimidazole carboxylase  ATP dependent, encoded by WP_089972835.1 and WP_089972838.1.
Subsystem: Purine metabolism (De novo)

- 2-Oxoglutarate + D-Alanine ⇌ D-Glutamate + Pyruvate in the cytosol. D-alanine transaminase (EC 2.6.1.21), encoded by WP_089968160.1.
Subsystem: Stickland Reaction

- H+ + NADH + Propanal ⇌ NAD+ + 1-Propanol in the cytosol. Alcohol dehydrogenase Propanal (EC 1.1.1.202), encoded by WP_089969899.1.
- CoA + NAD+ + Propanal ⇌ H+ + NADH + Propanoyl-CoA in the cytosol. Methylmalonate-semialdehyde dehydrogenase (propanol) (EC 1.2.1.87), encoded by WP_089968214.1.
Subsystem: 1 2 Propanediol Catabolism

- Hydrogen peroxide + Methanol → Formaldehyde + 2 H2O in the cytosol. Peroxidase (multiple substrates) (EC 1.11.1.7), encoded by WP_089973170.1.
- Formaldehyde + H2O + NAD+ → Formate + 2 H+ + NADH in the cytosol. Aldehyde dehydrogenase  formaldehyde  NAD (EC 1.2.1.46), encoded by WP_089970709.1.
Subsystem: Redox Metabolism

- H2O + NAD+ + Indole 3 acetaldehyde → 2 H+ + NADH + Indole 3 acetate in the cytosol. Aldehyde dehydrogenase (indole-3-acetaldehyde, NAD) (EC 1.2.1.3), encoded by WP_089964561.1.
- 2-Oxoglutarate + L-Tryptophan ⇌ L-Glutamate + Indolepyruvate in the cytosol. Tryptophan transaminase (EC 2.6.1.27), encoded by WP_089965762.1 or WP_089971156.1 or WP_089972489.1.
Subsystem: Tryptophan metabolism

- 2-Demethylmenaquinone 8 + S-Adenosyl-L-methionine + H+ → S-Adenosyl-L-homocysteine + Menaquinol 8 in the cytosol. S-adenosylmethione:2-demthylmenaquinone methyltransferase (menaquinone 8), encoded by WP_089971102.1.
Subsystem: Ubiquinone Biosynthesis

- Adenosine 5'-phosphosulfate + Reduced thioredoxin → AMP + 2 H+ + Sulfite + Oxidized thioredoxin in the cytosol. Adenosine 5'-phosphosulfate reductase; (EC 1.8.4.10), encoded by WP_089964405.1.
- Reduced FMN + O2 + Taurine → Aminoacetaldehyde + FMN + H+ + H2O + Sulfite in the cytosol. FMNH2 dependent monooxygenase, encoded by WP_089972943.1.
Subsystem: Sulfur metabolism

- Ornithine [cytosol] + L-Arginine [extracellular space] ⇌ L-Arginine [cytosol] + Ornithine [extracellular space]. Arginine/ornithine antiporter, encoded by WP_089964336.1.
Subsystem: ARG transport

- Betaine aldehyde + H2O + NAD+ → Glycine betaine + 2 H+ + NADH in the cytosol. Betaine-aldehyde dehydrogenase (EC 1.2.1.8), encoded by WP_089970709.1.
- Glycine + H+ + Lipoylprotein → CO2 + S Aminomethyldihydrolipoylprotein in the cytosol. Glycine-cleavage complex (EC 1.4.4.2), encoded by WP_089969406.1 and WP_089969408.1.
Subsystem: Glycine, serine and threonine metabolism

- Betaine aldehyde + H2O + NADP+ → Glycine betaine + 2 H+ + NADPH in the cytosol. Betaine-aldehyde dehydrogenase (EC 1.2.1.8), encoded by WP_089970709.1.
- H2O + Choline sulfate → Choline + H+ + Sulfate in the cytosol. CHOLINE-SULFATASE-RXN (EC 3.1.6.6), encoded by WP_089969803.1.
Subsystem: Alternate Carbon and Nitrogen source, Amines and Polyamines Metabolism

- H2O + NAD+ + Benzaldehyde → 2 H+ + NADH + Benzoate in the cytosol. Benzaldehyde dehydrogenase (EC 1.2.1.29), encoded by WP_089972267.1.
- H2O + NAD+ + 4-Hydroxybenzaldehyde → 4-Hydroxybenzoate + 2 H+ + NADH in the cytosol. VNDH 2 (EC 1.2.1.64), encoded by WP_089972267.1.
Subsystem: Aromatic Compound degradation

- Phosphate + Cellobiose ⇌ D-Glucose 1-phosphate + D-Glucose in the cytosol. Cellobiose phosphorylase (EC 2.4.1.20), encoded by WP_089966319.1.
Subsystem: Cellulose Metabolism

- Choline + NAD+ → Betaine aldehyde + H+ + NADH in the cytosol. Choline dehydrogenase (EC 1.1.1.1), encoded by WP_089969899.1.
- D-Alanine + H2O + O2 → Hydrogen peroxide + Ammonium + Pyruvate in the cytosol. D amino acid oxidase (EC 1.4.3.3), encoded by WP_089966755.1.
Subsystem: Other Amino Acid Metabolism

- Choline + FAD → Betaine aldehyde + FADH2 in the cytosol. Choline dehydrogenase  FAD dependent (EC 1.1.99.1), encoded by WP_089969899.1.
Subsystem: Other function

- 2-Dehydro-3-deoxy-D-gluconate [extracellular space] + H+ [extracellular space] ⇌ 2-Dehydro-3-deoxy-D-gluconate [cytosol] + H+ [cytosol]. 2-dehydro-3-deoxy-D-gluconate transport via proton symport, reversible, encoded by WP_089969559.1.
- H+ [extracellular space] + D-Sorbitol [extracellular space] → H+ [cytosol] + D-Sorbitol [cytosol]. D sorbitol transport in via proton symport, no gene assigned.
Subsystem: Secondary transporters

- (S)-Dihydroorotate + Menaquinone 6 ⇌ Orotate + Menaquinol 6 in the cytosol. DHORD3 (EC 1.3.3.1), encoded by WP_089970508.1.
Subsystem: UTP/CTP de novo Synthesis

- GTP + 3 H2O → Formate + 2 H+ + Diphosphate + 2 5 Diamino 6 hydroxy 4 5 phosphoribosylamino pyrimidine in the cytosol. GTP cyclohydrolase II, encoded by WP_089967753.1.
- H+ + H2O + 2 5 Diamino 6 hydroxy 4 5 phosphoribosylamino pyrimidine → 5-Amino-6-(5'-phosphoribosylamino)uracil + Ammonium in the cytosol. Diaminohydroxyphosphoribosylaminopyrimidine deaminase, encoded by WP_089967056.1 or WP_089967759.1.
Subsystem: Riboflavin metabolism

- 2 Flavodoxin semi oxidized + NADPH → 2 Flavodoxin reduced + H+ + NADP+ in the cytosol. Flavodoxin reductase (NADPH), no gene assigned.
Subsystem: Iron uptake and metabolism

- H+ + NADP+ + 2 Reduced ferredoxin ⇌ NADPH + 2 Oxidized ferredoxin in the cytosol. Ferredoxin---NADP+ reductase (EC 1.18.1.2), no gene assigned.
Subsystem: Photosynthesis

- NADP+ + Reduced ferredoxin ⇌ H+ + NADPH + Oxidized ferredoxin in the cytosol. FRDO (EC 1.18.1.2), no gene assigned.
Subsystem: Respiratory chain

- D-Galactarate [extracellular space] + H+ [extracellular space] ⇌ D-Galactarate [cytosol] + H+ [cytosol]. D-galactarte transport via proton symport, reversible, no gene assigned.
- H+ [extracellular space] + Phenylpropanoate [extracellular space] ⇌ H+ [cytosol] + Phenylpropanoate [cytosol]. 3-phenylpropionate transport via proton symport, reversible, encoded by WP_089970619.1.
Subsystem: Putative Transporters

- 5,6,7,8-Tetrahydrofolate + S Aminomethyldihydrolipoylprotein → 5,10-Methylenetetrahydrofolate + Ammonium + Dihydrolipolprotein in the cytosol. Glycine cleavage complex (EC 2.1.2.10), encoded by WP_089969403.1.
Subsystem: One carbon pool by folate

- 2 Reduced glutathione + Hydrogen peroxide → Oxidized glutathione + 2 H2O in the cytosol. Glutathione peridoxase (EC 1.11.1.9), encoded by WP_089967011.1 or WP_089971922.1.
Subsystem: Glutathione metabolism

- 2-Hydroxyhepta-2-4-dienedioate ⇌ 2-Oxohept-3-ene-1,7-dioate in the cytosol. 2-hydroxyhepta-2,4-diene-1,7-dioate isomerase, encoded by WP_089964702.1 or WP_089966073.1.
Subsystem: Tyrosine metabolism

- Hydroxymethylglutaryl CoA → Acetoacetate + Acetyl-CoA in the cytosol. Hydroxymethylglutaryl-CoA lyase (EC 4.1.3.4), encoded by WP_089966911.1.
Subsystem: Terpenoid backbone biosynthesis

- Isocitrate + NAD+ ⇌ 2-Oxoglutarate + CO2 + NADH in the cytosol. Isocitrate dehydrogenase (NAD) (EC 1.1.1.41), encoded by WP_089964710.1.
Subsystem: Citrate cycle (TCA cycle)

- H2O + Maltose → 2 D-Glucose in the cytosol. Alpha glucosidase (EC 3.2.1.20), encoded by WP_089970234.1.
Subsystem: Starch and sucrose metabolism

- D-Glucose 6-phosphate → 1D-myo-Inositol 1-phosphate in the cytosol. Myo Inositol 1 phosphate synthase (EC 5.5.1.4), no gene assigned.
Subsystem: Inositol phosphate metabolism

- CoA + Malonate semialdehyde + NAD+ → Acetyl-CoA + CO2 + NADH in the cytosol. Methylmalonate-semialdehyde dehydrogenase (malonic semialdehyde) (EC 1.2.1.27), encoded by WP_089968214.1.
Subsystem: Inositol Metabolism

- H+ + Nicotinate + 5-Phospho-alpha-D-ribose 1-diphosphate → Nicotinate D-ribonucleotide + Diphosphate in the cytosol. NAPRTase (EC 2.4.2.11), encoded by WP_089972615.1.
Subsystem: Nicotinate and nicotinamide metabolism

- ATP + IDP → ADP + ITP in the cytosol. Nucleoside diphosphate kinase  ATPIDP (EC 2.7.4.6), encoded by WP_089968453.1.
Subsystem: Purine metabolism

- ATP + H2O → ADP + H+ + Phosphate in the cytosol. Nucleoside-triphosphatase (ATP) (EC 3.6.4.9), encoded by WP_089966640.1 or WP_089967397.1 or WP_089971735.1.
- ATP + H2O → ADP + H+ + Phosphate in the cytosol. ATP maintenance requirement (EC 3.6.1.15, 3.6.1.3, 3.6.1.5), spontaneous (no gene).
Subsystem: Biomass and maintenance functions

- H2O + Phosphatidylethanolamine (dihexadecanoyl, n-C16:0) → 2-Acyl-sn-glycero-3-phosphoethanolamine (n-C16:0) + H+ + Hexadecanoate (n-C16:0) in the cytosol. PLIPA1E160 (EC 3.1.1.32), no gene assigned.
- H2O + Phosphatidylethanolamine (dioctadecanoyl, n-C18:0) → 2-Acyl-sn-glycero-3-phosphoethanolamine (n-C18:0) + H+ + Octadecanoate (n-C18:0) in the cytosol. PLIPA1E180 (EC 3.1.1.32), no gene assigned.
Subsystem: Fatty Acid Metabolism

- H2O + Raffinose → D-Fructose + Melibiose in the cytosol. Raffinose hydrolyzing enzyme (EC 3.2.1.26), encoded by WP_089964422.1.
Subsystem: Raffinose Metabolism

- H2O + Raffinose → D-Fructose + Melibiose in the periplasm. Raffinose hydrolase (EC 3.2.1.26), encoded by WP_089964422.1.
Subsystem: Alternate Carbon source

- Isochorismate + Succinic semialdehyde → 2-Succinyl-6-hydroxy-2,4-cyclohexadiene-1-carboxylate + Pyruvate in the cytosol. SHCHCS, no gene assigned.
Subsystem: Cofactor Metabolism

- D-Fructose 6-phosphate + UDPglucose → H+ + Sucrose 6-phosphate + UDP in the cytosol. Sucrose phosphate synthase (EC 2.4.1.14), encoded by WP_089967095.1.
Subsystem: Glycogen and sucrose metabolism

- Pyruvate + L-Serine ⇌ L-Alanine + Hydroxypyruvate in the cytosol. Serine-pyruvate aminotransferase (EC 2.6.1.51), encoded by WP_089968339.1.
Subsystem: Alanine, aspartate and glutamate metabolism

- H+ + NADPH + Succinyl-CoA ⇌ CoA + NADP+ + Succinic semialdehyde in the cytosol. Succinyl-coA reductase (NADPH) (EC 1.2.1.76), encoded by WP_089964632.1.
Subsystem: Oxidoreduction of electron transfer metabolites

- ATP [cytosol] + H2O [cytosol] + Succinate [extracellular space] → ADP [cytosol] + H+ [cytosol] + Phosphate [cytosol] + Succinate [cytosol]. Succinate transport via ABC system, encoded by WP_089973087.1.
Subsystem: SUCC transport

- DTDP-L-rhamnose + NADP+ ⇌ DTDP-4-dehydro-6-deoxy-L-mannose + H+ + NADPH in the cytosol. DTDP-4-dehydrorhamnose reductase (EC 1.1.1.133), encoded by WP_089969824.1.
Subsystem: Lipopolysaccharide biosynthesis

- Hydrogen peroxide + Reduced thioredoxin → 2 H2O + Oxidized thioredoxin in the cytosol. Hydrogen peroxide reductase (thioredoxin) (EC 1.11.1.16), encoded by (WP_089966366.1 and WP_089972002.1) or (WP_089966891.1 and WP_089972002.1).
Subsystem: Cofactor and Prosthetic Group Metabolism

- H2O + UDP-N-acetyl-D-glucosamine → N-Acetyl-D-mannosamine + H+ + UDP in the cytosol. UDP-N-acetyl-D-glucosamine 2-epimerase (Hydrolysis) (EC 5.1.3.7), encoded by WP_089964805.1 or WP_089967083.1.
Subsystem: Aminosugar metabolism

- H2O + Xylan (12 backbone units, 3 glcur side chain) → Xylan (4 backbone units, 1 glcur side chain) + Xylan (8 backbone units, 2 glcur side chain) in the extracellular space. Xylanase (endo-acting) (extracellular), encoded by WP_089965887.1.
- H2O + Xylan (8 backbone units, 2 glcur side chain) → 2 Xylan (4 backbone units, 1 glcur side chain) in the extracellular space. Xylanase (endo-acting) (extracellular), encoded by WP_089965887.1.
Subsystem: Xylan Metabolism